DTDP-L-rhamnose biosynthesis in Muribaculum intestinale

Class: Carbohydrate biosynthesis. Proteins placed by automatic annotation (unreviewed entries).

Member: dTDP-4-dehydrorhamnose 3,5-epimerase (EC 5.1.3.13). Genes: A4V02_06635 (A0A1B1S9F8)
  dTDP-4-dehydro-6-deoxy-alpha-D-glucose = dTDP-4-dehydro-beta-L-rhamnose [RHEA:16969]
Member: dTDP-4-dehydrorhamnose reductase (EC 1.1.1.133). Genes: A4V02_06720 (A0A1B1S9G9)
  dTDP-beta-L-rhamnose + NADP(+) = dTDP-4-dehydro-beta-L-rhamnose + NADPH + H(+) [RHEA:21796]
